Complex: Predicted complex C1QTNF2-C1QTNF6-COL12A1-COL4A6 and others
Organism: Homo sapiens
Complex Portal accession: CPX-13307

Components:
- COL8A2 (Collagen alpha-2(VIII) chain, UniProt P25067)
- COL4A6 (Collagen alpha-6(IV) chain, UniProt Q14031)
- MVP (Major vault protein, UniProt Q14764)
- DMXL2 (DmX-like protein 2, UniProt Q8TDJ6)
- EGLN2 (Prolyl hydroxylase EGLN2, UniProt Q96KS0)
- COL12A1 (Collagen alpha-1(XII) chain, UniProt Q99715)
- C1QTNF6 (Complement C1q tumor necrosis factor-related protein 6, UniProt Q9BXI9)
- C1QTNF2 (Complement C1q tumor necrosis factor-related protein 2, UniProt Q9BXJ5)
- PARP4 (Protein mono-ADP-ribosyltransferase PARP4, UniProt Q9UKK3)

hu.MAP: huMAP3_10679.1
Evidence: machine learning method evidence used in automatic assertion (ECO:0008004)